Organism: Claviceps africana. Proteins placed by automatic annotation (unreviewed entries).

Member. Genes: TEF3 (E4U42_003509, A0A8K0J6H3)
  ATP + H2O = ADP + phosphate + H(+) [RHEA:13065]
Other members. Genes: MEF1 (E4U42_008061, A0A8K0J151)

Pathway: polypeptide chain elongation (protein biosynthesis) in Claviceps africana.
